L-threonine biosynthesis in Candidatus Synechococcus spongiarum

Class: Amino-acid biosynthesis. Proteins placed by automatic annotation (unreviewed entries).

Sub-pathway: L-threonine from L-aspartate
Step 1 of 5: aspartate kinase (EC 2.7.2.4). Genes: FLM9_83 (A0A164YZF4)
  L-aspartate + ATP = 4-phospho-L-aspartate + ADP [RHEA:23776]
Step 2 of 5: aspartate-semialdehyde dehydrogenase (EC 1.2.1.11). Genes: asd (FLM9_796, A0A171DGI8)
  L-aspartate 4-semialdehyde + phosphate + NADP(+) = 4-phospho-L-aspartate + NADPH + H(+) [RHEA:24284]
Step 4 of 5: homoserine kinase (EC 2.7.1.39). Genes: thrB (FLM9_11, A0A161KAL5)
  L-homoserine + ATP = O-phospho-L-homoserine + ADP + H(+) [RHEA:13985]
Step 5 of 5: threonine synthase (EC 4.2.3.1). Genes: FLM9_1247 (A0A171DHB5)
  O-phospho-L-homoserine + H2O = L-threonine + phosphate [RHEA:10840]
